Basal transcription factors - Thermococcus sp. 2319x1
KEGG pathway thv03022
Organism: Thermococcus sp. 2319x1 (Prokaryotes > Archaea > Methanobacteriota > Thermococcus)
Derived from the reference map by orthology, which does not show that the pathway is active here.
Class: Genetic Information Processing > Transcription

Genes:
- ADU37_CDS04620: Transcription initiation factor B [K03124]
- ADU37_CDS15520: Transcription initiation factor B [K03124]
- ADU37_CDS00610: TATA-box binding protein [K03120]
- ADU37_CDS14370: Archaeal transcription factor E [K03136]
- ADU37_CDS09390: DNA repair helicase Rad3 [K10844; EC 5.6.2.3]
